Organism: Leptospira congkakensis. Proteins placed by automatic annotation (unreviewed entries).

Sub-pathway: L-seryl-tRNA(Sec) from L-serine and tRNA(Sec)
Step 1 of 1: serine--tRNA ligase (EC 6.1.1.11). Genes: serS (EHQ69_05050, A0A4Z1A0N6)
  tRNA(Ser) + L-serine + ATP = L-seryl-tRNA(Ser) + AMP + diphosphate + H(+) [RHEA:12292]
  tRNA(Sec) + L-serine + ATP = L-seryl-tRNA(Sec) + AMP + diphosphate + H(+) [RHEA:42580]

Pathway: selenocysteinyl-tRNA(Sec) biosynthesis (aminoacyl-trna biosynthesis) in Leptospira congkakensis.
